L-methionine biosynthesis via de novo pathway in Amycolatopsis endophytica

Class: Amino-acid biosynthesis. Proteins placed by automatic annotation (unreviewed entries).

Sub-pathway: L-homoserine from L-aspartate
Step 1 of 3: aspartate kinase (EC 2.7.2.4). Genes: HNR02_002253 (A0A853B1Q0)
  L-aspartate + ATP = 4-phospho-L-aspartate + ADP [RHEA:23776]
Step 2 of 3: aspartate-semialdehyde dehydrogenase (EC 1.2.1.11). Genes: asd (HNR02_002254, A0A853B2D7)
  L-aspartate 4-semialdehyde + phosphate + NADP(+) = 4-phospho-L-aspartate + NADPH + H(+) [RHEA:24284]
Step 3 of 3: homoserine dehydrogenase (EC 1.1.1.3). Genes: HNR02_000497 (A0A853AX32)
  L-homoserine + NAD(+) = L-aspartate 4-semialdehyde + NADH + H(+) [RHEA:15757]
  L-homoserine + NADP(+) = L-aspartate 4-semialdehyde + NADPH + H(+) [RHEA:15761]

Sub-pathway: L-methionine from L-homocysteine (MetH route)
Step 1 of 1: methionine synthase (EC 2.1.1.13). Genes: HNR02_005940 (A0A853BCQ9)
  (6S)-5-methyl-5,6,7,8-tetrahydrofolate + L-homocysteine = (6S)-5,6,7,8-tetrahydrofolate + L-methionine [RHEA:11172]

Sub-pathway: O-acetyl-L-homoserine from L-homoserine
Step 1 of 1: homoserine O-acetyltransferase (EC 2.3.1.31). Genes: metXA (HNR02_002989, A0A853B4Z4)
  L-homoserine + acetyl-CoA = O-acetyl-L-homoserine + CoA [RHEA:13701]
